External stimuli response > salinity > SOS (Salt Overly Sensitive) signalling pathway > pyridoxal kinase (SOS4/SNO1)
Durio zibethinus, MapMan bin assignment (PLAZA 5.0)

Identifier: 26.6.1.3
Parent bin: External stimuli response > salinity > SOS (Salt Overly Sensitive) signalling pathway

Genes assigned to this bin (2):
- Duzib138G0816
- Duzib133G1255
